5-phospho-alpha-D-ribose 1-diphosphate biosynthesis in Thrips palmi

Class: Metabolic intermediate biosynthesis. Proteins placed by automatic annotation (unreviewed entries).

Sub-pathway: 5-phospho-alpha-D-ribose 1-diphosphate from D-ribose 5-phosphate (route I)
Step 1 of 1: ribose-phosphate diphosphokinase (EC 2.7.6.1). Genes: LOC117640317 (A0A6P8XZN3)
  D-ribose 5-phosphate + ATP = 5-phospho-alpha-D-ribose 1-diphosphate + AMP + H(+) [RHEA:15609]
